# Cell cycle organisation > mitosis and meiosis > chromatin condensation > condensin I/II complex > component CAP-E2/SMC2

Organism: Davidia involucrata
Source: MapMan bin assignment (PLAZA 5.0)

Genes assigned to this bin (2):
- Dinv06563
- Dinv06564

Identifier: 13.3.1.1.2
Parent bin: Cell cycle organisation > mitosis and meiosis > chromatin condensation > condensin I/II complex
